Polyamine metabolism > spermidine biosynthesis
Olea europaea, MapMan bin assignment (PLAZA 5.0)

Identifier: 8.2
Parent bin: Polyamine metabolism
Child terms with annotated genes: Polyamine metabolism > spermidine biosynthesis > S-adenosyl methionine decarboxylase (13); Polyamine metabolism > spermidine biosynthesis > spermidine synthase (1); Polyamine metabolism > spermidine biosynthesis > spermine synthase (1); Polyamine metabolism > spermidine biosynthesis > thermospermine synthase (3)

Polyamine metabolism > spermidine biosynthesis > S-adenosyl methionine decarboxylase (13):
Oeu024759.1 Oeu031387.1 Oeu031859.1 Oeu032697.1 Oeu032698.1 Oeu032859.2 Oeu041853.1 Oeu045628.1 Oeu049337.1 Oeu054563.1 Oeu055838.1 Oeu055839.1 Oeu059111.3

Polyamine metabolism > spermidine biosynthesis > spermidine synthase (1):
Oeu036105.1

Polyamine metabolism > spermidine biosynthesis > spermine synthase (1):
Oeu036105.1

Polyamine metabolism > spermidine biosynthesis > thermospermine synthase (3):
- Oeu003977.1
- Oeu022784.1
- Oeu047078.1
